Organism: Papaver somniferum. Proteins placed by automatic annotation (unreviewed entries).

Sub-pathway: putrescine from L-ornithine
Step 1 of 1: ornithine decarboxylase (EC 4.1.1.17). Genes: C5167_037974 (A0A4Y7IBJ1), C5167_010491 (A0A4Y7K390)
  L-ornithine + H(+) = putrescine + CO2 [RHEA:22964]

Pathway: putrescine biosynthesis via L-ornithine pathway (amine and polyamine biosynthesis) in Papaver somniferum.
